A KEGG organism pathway
Organism: Flavobacterium plurextorum (Prokaryotes > Bacteria > Bacteroidota > Flavobacterium)
Derived from the reference map by orthology, which does not show that the pathway is active here.

Reaction sequence 1 (genes listed for only part of it):
(1) Malonyl-[acyl-carrier protein] => Malonyl-[acp] methyl ester. Reaction R09543. No gene is listed for this step.
(2) Malonyl-[acp] methyl ester => 3-Ketoglutaryl-[acp] methyl ester. Malonyl-[acp] methyl ester + Malonyl-[acyl-carrier protein] <=> 3-Ketoglutaryl-[acp] methyl ester + CO2 + Acyl-carrier protein (R10115, EC 2.3.1.179, 2.3.1.41). Catalysed by 3-oxoacyl-[acyl-carrier-protein] synthase I: NLG42_17725, NLG42_05050, NLG42_05065, NLG42_05135; 3-oxoacyl-[acyl-carrier-protein] synthase II: fabF (NLG42_05455).
(3) 3-Ketoglutaryl-[acp] methyl ester => 3-Hydroxyglutaryl-[acp] methyl ester. 3-Ketoglutaryl-[acp] methyl ester + NADPH + H+ <=> 3-Hydroxyglutaryl-[acp] methyl ester + NADP+ (R10116, EC 1.1.1.100). Catalysed by 3-oxoacyl-[acyl-carrier protein] reductase: NLG42_21655, fabG (NLG42_05140), fabG (NLG42_15645).
(4) 3-Hydroxyglutaryl-[acp] methyl ester => Enoylglutaryl-[acp] methyl ester. 3-Hydroxyglutaryl-[acp] methyl ester <=> Enoylglutaryl-[acp] methyl ester + H2O (R10117, EC 4.2.1.59). Catalysed by 3-hydroxyacyl-[acyl-carrier-protein] dehydratase: NLG42_17720, NLG42_23040, NLG42_05010.
(5) Enoylglutaryl-[acp] methyl ester => Glutaryl-[acp] methyl ester. Reaction R10118. No gene is listed for this step.
(6) Glutaryl-[acp] methyl ester => 3-Ketopimeloyl-[acp] methyl ester. Glutaryl-[acp] methyl ester + Malonyl-[acyl-carrier protein] <=> 3-Ketopimeloyl-[acp] methyl ester + CO2 + Acyl-carrier protein (R10119, EC 2.3.1.179, 2.3.1.41). Catalysed by 3-oxoacyl-[acyl-carrier-protein] synthase I: NLG42_17725, NLG42_05050, NLG42_05065, NLG42_05135; 3-oxoacyl-[acyl-carrier-protein] synthase II: fabF.
(7) 3-Ketopimeloyl-[acp] methyl ester => 3-Hydroxypimeloyl-[acp] methyl ester. 3-Ketopimeloyl-[acp] methyl ester + NADPH + H+ <=> 3-Hydroxypimeloyl-[acp] methyl ester + NADP+ (R10120, EC 1.1.1.100). Catalysed by 3-oxoacyl-[acyl-carrier protein] reductase: NLG42_21655, fabG.
(8) 3-Hydroxypimeloyl-[acp] methyl ester => Enoylpimeloyl-[acp] methyl ester. 3-Hydroxypimeloyl-[acp] methyl ester <=> Enoylpimeloyl-[acp] methyl ester + H2O (R10121, EC 4.2.1.59). Catalysed by 3-hydroxyacyl-[acyl-carrier-protein] dehydratase: NLG42_17720, NLG42_23040, NLG42_05010.
(9) Enoylpimeloyl-[acp] methyl ester => Pimeloyl-[acyl-carrier protein] methyl ester. Reaction R10122. No gene is listed for this step.
(10) Pimeloyl-[acyl-carrier protein] methyl ester => Pimeloyl-[acyl-carrier protein]. Reaction R09725. No gene is listed for this step.

Reaction sequence 2 (genes listed for only part of it):
(1) Pimeloyl-[acyl-carrier protein] => 8-Amino-7-oxononanoate. Pimeloyl-[acyl-carrier protein] + L-Alanine <=> 8-Amino-7-oxononanoate + Acyl-carrier protein + CO2 (R10124, EC 2.3.1.47). Catalysed by 8-amino-7-oxononanoate synthase: NLG42_03865, NLG42_11350.
(2) New starting compound: Pimeloyl-CoA => 8-Amino-7-oxononanoate. Pimeloyl-CoA + L-Alanine <=> 8-Amino-7-oxononanoate + CoA + CO2 (R03210, EC 2.3.1.47). Catalysed by 8-amino-7-oxononanoate synthase: NLG42_03865, NLG42_11350.
(3) 8-Amino-7-oxononanoate => 7,8-Diaminononanoate. S-Adenosyl-L-methionine + 8-Amino-7-oxononanoate <=> S-Adenosyl-4-methylthio-2-oxobutanoate + 7,8-Diaminononanoate (R03231, EC 2.6.1.62). Catalysed by adenosylmethionine---8-amino-7-oxononanoate aminotransferase: bioA (NLG42_03830).
(4) 7,8-Diaminononanoate => Dethiobiotin. ATP + 7,8-Diaminononanoate + CO2 <=> ADP + Orthophosphate + Dethiobiotin (R03182, EC 6.3.3.3). Catalysed by dethiobiotin synthetase: bioD (NLG42_03835).
(5) Dethiobiotin => Biotin. Reaction R01078. No gene is listed for this step.

Further reactions:
- 8-Amino-7-(carboxyamino)nonanoate => Dethiobiotin. 8-Amino-7-(carboxyamino)nonanoate + ATP <=> Dethiobiotin + ADP + Orthophosphate (R12934, EC 6.3.3.3). Catalysed by dethiobiotin synthetase: bioD.
- Biotin => Biotinyl-5'-AMP. ATP + Biotin <=> Diphosphate + Biotinyl-5'-AMP (R01074, EC 6.3.4.15). Catalysed by BirA family transcriptional regulator, biotin operon repressor / biotin---[acetyl-CoA-carboxylase] ligase: NLG42_13470.
- Biotinyl-5'-AMP => Holo-[carboxylase]. Biotinyl-5'-AMP + Apo-[carboxylase] <=> AMP + Holo-[carboxylase] (R05145, EC 6.3.4.15). Catalysed by BirA family transcriptional regulator, biotin operon repressor / biotin---[acetyl-CoA-carboxylase] ligase: NLG42_13470.

Name of this pathway: Biotin metabolism - Flavobacterium plurextorum
KEGG pathway fplu00780
Class: Metabolism > Metabolism of cofactors and vitamins

Biotin (vitamin H or vitamin B7) is the essential cofactor of biotin-dependent carboxylases, such as pyruvate carboxylase and acetyl-CoA carboxylase. Mammals cannot synthesize biotin, while in bacteria, fungi, and plants it is synthesized from pimelate thioester through different pathways. In E. coli and many organisms, pimelate thioester is derived from malonyl-ACP. The pathway starts with the methylation to malonyl-ACP methyl ester, followed by the fatty acid chain elongation cycle to form pimeloyl-ACP methyl ester, which is then demethylated to form pimeloyl-ACP. Pimeloyl-ACP is converted to biotin through the final four steps in the biotin bicyclic ring assembly, which are conserved among biotin-producing organisms. In B. subtilis, biotin is derived from pimeloyl-ACP formed by oxidative cleavage of long-chain acyl-ACPs. Some bacteria synthesize biotin from pimeloyl-CoA derived from pimelate. Biotin is covalently attached to biotin-dependent carboxylase by biotin protein ligase, also known as holocarboxylase synthase in mammals, to form an active holocarboxylase. After degradation of the biotinylated carboxylase into biocytin, it is further degraded by biotinidase to release free biotin, which is recycled in holocarboxylase synthesis. Biotin is catabolized by beta-oxidation of the valeric acid side chain or oxidation of sulfur in the heterocyclic ring.
